MapMan bin: Amino acid metabolism > degradation > arginine > urease accessory protein activities > urease accessory protein (ureF)
Species: Davidia involucrata
Database: MapMan bin assignment (PLAZA 5.0)
Identifier: 4.2.1.3.2
Parent bin: Amino acid metabolism > degradation > arginine > urease accessory protein activities

Genes assigned to this bin (1):
- Dinv15026
